Organism: Embleya hyalina. Proteins placed by automatic annotation (unreviewed entries).

Sub-pathway: L-glutamate 5-semialdehyde from L-glutamate
Step 1 of 2: glutamate 5-kinase (EC 2.7.2.11). Genes: proB (EHYA_04198, A0A401YPJ1)
  L-glutamate + ATP = L-glutamyl 5-phosphate + ADP [RHEA:14877]
Step 2 of 2: glutamate-5-semialdehyde dehydrogenase (EC 1.2.1.41). Genes: proA (EHYA_04202, A0A401YPJ5)
  L-glutamate 5-semialdehyde + phosphate + NADP(+) = L-glutamyl 5-phosphate + NADPH + H(+) [RHEA:19541]

Sub-pathway: L-proline from L-glutamate 5-semialdehyde
Step 1 of 1: pyrroline-5-carboxylate reductase (EC 1.5.1.2). Genes: proC (EHYA_05004, A0A401YRU8)
  L-proline + NAD(+) = (S)-1-pyrroline-5-carboxylate + NADH + 2 H(+) [RHEA:14105]
  L-proline + NADP(+) = (S)-1-pyrroline-5-carboxylate + NADPH + 2 H(+) [RHEA:14109]

Not placed at a step:
Other members. Genes: EHYA_03090 (A0A401YLE5)

Pathway: L-proline biosynthesis (amino-acid biosynthesis) in Embleya hyalina.
